Organism: Marinobacter segnicrescens. Proteins placed by automatic annotation (unreviewed entries).

Sub-pathway: sn-glycerol 3-phosphate from glycerol
Step 1 of 1: glycerol kinase (EC 2.7.1.30). Genes: glpK (SAMN04487962_101322, A0A1H9YU28)
  glycerol + ATP = sn-glycerol 3-phosphate + ADP + H(+) [RHEA:21644]

Pathway: glycerol degradation via glycerol kinase pathway (polyol metabolism) in Marinobacter segnicrescens.
